Protein biosynthesis > ribosome biogenesis > small ribosomal subunit (SSU) > SSU proteome > component RPS17
Oryza sativa ssp. japonica, MapMan bin assignment (PLAZA 5.0)

Identifier: 17.1.3.1.19
Parent bin: Protein biosynthesis > ribosome biogenesis > small ribosomal subunit (SSU) > SSU proteome

Genes assigned to this bin (2):
- LOC4331346 (small ribosomal subunit protein eS17x)
- LOC4348608 (small ribosomal subunit protein eS17x)
